One subsystem of ecModel_batch_curated (Yeast-Species-GEMs, ec_Zygosaccharomyces_rouxii_GEM), a genome-scale metabolic model of Zygosaccharomyces rouxii: 48 reactions and 19 genes.

reaction | equation | compartment | EC | gene rule | PMID
5-formethyltetrahydrofolate cyclo-ligase | 5-formyltetrahydrofolic acid + ATP -> 5,10-methenyl-THF + ADP + phosphate | cytoplasm | 6.3.3.2 | C5E1Q2_ZYGRC | -
methenyltetrahydrofolate cyclohydrolase | 5,10-methenyl-THF + H2O -> 10-formyl-THF + H+ | cytoplasm | 1.5.1.5, 3.5.4.9, 6.3.4.3 | C5E0C3_ZYGRC or C5E0I2_ZYGRC | -
glycinamide ribotide transformylase | 10-formyl-THF + 5-phospho-ribosyl-glycineamide -> 5'-phosphoribosyl-N-formylglycineamide + H+ + THF | cytoplasm | 2.1.2.2 | C5DW56_ZYGRC | -
formate-tetrahydrofolate ligase | ATP + formate + THF -> 10-formyl-THF + ADP + phosphate | cytoplasm | 1.5.1.5, 3.5.4.9, 6.3.4.3 | C5E0C3_ZYGRC or C5E0I2_ZYGRC | -
phosphoribosylaminoimidazolecarboxamide formyltransferase | 10-formyl-THF + AICAR -> phosphoribosyl-formamido-carboxamide + THF | cytoplasm | 2.1.2.3, 3.5.4.10 | C5DQ70_ZYGRC | -
inosine monophosphate cyclohydrolase | phosphoribosyl-formamido-carboxamide -> H2O + IMP | cytoplasm | 2.1.2.3, 3.5.4.10 | C5DQ70_ZYGRC | -
inosine monophosphate cyclohydrolase (reversible) | H2O + IMP -> phosphoribosyl-formamido-carboxamide | cytoplasm | 2.1.2.3, 3.5.4.10 | C5DQ70_ZYGRC | -
phosphoribosylaminoimidazolecarboxamide formyltransferase (reversible) | phosphoribosyl-formamido-carboxamide + THF -> 10-formyl-THF + AICAR | cytoplasm | 2.1.2.3, 3.5.4.10 | C5DQ70_ZYGRC | -
formate-tetrahydrofolate ligase (reversible) | 10-formyl-THF + ADP + phosphate -> ATP + formate + THF | cytoplasm | 1.5.1.5, 3.5.4.9, 6.3.4.3 | C5E0C3_ZYGRC or C5E0I2_ZYGRC | -
glycine hydroxymethyltransferase (arm) | L-serine + THF -> pmet_r_0502 | cytoplasm | - | C5DRK3_ZYGRC or C5DX90_ZYGRC | -
glycine hydroxymethyltransferase (No1) | pmet_r_0502 + 1.8519e-05 prot_C5DRK3 -> 5,10-methylenetetrahydrofolate + H2O + L-glycine | cytoplasm | - | C5DRK3_ZYGRC | -
methylenetetrahydrofolate dehydrogenase (NAD) | 5,10-methylenetetrahydrofolate + NAD -> 5,10-methenyl-THF + NADH | cytoplasm | 1.5.1.15 | C5DNU5_ZYGRC | -
methylenetetrahydrofolate dehydrogenase (NADP) (reversible) | 5,10-methenyl-THF + NADPH -> 5,10-methylenetetrahydrofolate + NADP(+) | cytoplasm | 1.5.1.5, 3.5.4.9, 6.3.4.3 | C5E0C3_ZYGRC or C5E0I2_ZYGRC | -
methylenetetrahydrofolate dehydrogenase (NADP) | 5,10-methylenetetrahydrofolate + NADP(+) -> 5,10-methenyl-THF + NADPH | cytoplasm | 1.5.1.5, 3.5.4.9, 6.3.4.3 | C5E0C3_ZYGRC or C5E0I2_ZYGRC | -
thymidylate synthase | 5,10-methylenetetrahydrofolate + dUMP -> dihydrofolic acid + dTMP | cytoplasm | 2.1.1.45 | C5DNV0_ZYGRC | -
dihydrofolate reductase | dihydrofolic acid + H+ + NADPH -> NADP(+) + THF | cytoplasm | 1.5.1.3 | C5DXQ4_ZYGRC | -
5,10-methylenetetrahydrofolate reductase (NADPH) (arm) | 5,10-methylenetetrahydrofolate + 2 H+ + NADPH -> pmet_r_0080 | cytoplasm | - | C5E412_ZYGRC or C5DPF1_ZYGRC | -
5,10-methylenetetrahydrofolate reductase (NADPH) (No1) | pmet_r_0080 + 1.7361e-06 prot_C5E412 -> 5-methyltetrahydrofolate + NADP(+) | cytoplasm | - | C5E412_ZYGRC | -
5,10-methylenetetrahydrofolate reductase (NADPH) (No2) | pmet_r_0080 + 1.7361e-06 prot_C5DPF1 -> 5-methyltetrahydrofolate + NADP(+) | cytoplasm | - | C5DPF1_ZYGRC | -
glycine hydroxymethyltransferase (reversible) (arm) | 5,10-methylenetetrahydrofolate + H2O + L-glycine -> pmet_r_0502_REV | cytoplasm | - | C5DRK3_ZYGRC or C5DX90_ZYGRC | -
glycine hydroxymethyltransferase (reversible) (No1) | 1.7581e-05 prot_C5DRK3 + pmet_r_0502_REV -> L-serine + THF | cytoplasm | - | C5DRK3_ZYGRC | -
glycine hydroxymethyltransferase (reversible) (No2) | 1.7581e-05 prot_C5DX90 + pmet_r_0502_REV -> L-serine + THF | cytoplasm | - | C5DX90_ZYGRC | -
glycine hydroxymethyltransferase (No2) | pmet_r_0502 + 1.8519e-05 prot_C5DX90 -> 5,10-methylenetetrahydrofolate + H2O + L-glycine | cytoplasm | - | C5DX90_ZYGRC | -
methenyltetrahydrofolate cyclohydrolase (reversible) | 10-formyl-THF + H+ -> 5,10-methenyl-THF + H2O | cytoplasm | 1.5.1.5, 3.5.4.9, 6.3.4.3 | C5E0C3_ZYGRC or C5E0I2_ZYGRC | -
dihydrofolate reductase | dihydrofolic acid + H+ + NADPH -> NADP(+) + THF | mitochondrion | 1.5.1.3 | C5DXQ4_ZYGRC | -
methylenetetrahydrofolate dehydrogenase (NADP) | 5,10-methylenetetrahydrofolate + NADP(+) -> 5,10-methenyl-THF + NADPH | mitochondrion | 1.5.1.5, 3.5.4.9, 6.3.4.3 | C5E0C3_ZYGRC or C5E0I2_ZYGRC | -
methenyltetrahydrifikate cyclohydrolase | 5,10-methenyl-THF + H2O -> 10-formyl-THF + H+ | mitochondrion | 1.5.1.5, 3.5.4.9, 6.3.4.3 | C5E0C3_ZYGRC or C5E0I2_ZYGRC | -
methionyl-tRNA formyltransferase | 10-formyl-THF + Met-tRNA(Met) -> fMet-tRNA(fMet) + H+ + THF | mitochondrion | 2.1.2.9 | C5E051_ZYGRC | -
formate-tetrahydrofolate ligase | ATP + formate + THF -> 10-formyl-THF + ADP + phosphate | mitochondrion | 1.5.1.5, 3.5.4.9, 6.3.4.3 | C5E0C3_ZYGRC or C5E0I2_ZYGRC | -
formate-tetrahydrofolate ligase (reversible) | 10-formyl-THF + ADP + phosphate -> ATP + formate + THF | mitochondrion | 1.5.1.5, 3.5.4.9, 6.3.4.3 | C5E0C3_ZYGRC or C5E0I2_ZYGRC | -
glycine cleavage system (No1) | L-glycine [mitochondrion] + NAD [mitochondrion] + THF [mitochondrion] + 3.0899e-07 prot_C5DPI0 [cytoplasm] + 3.0899e-07 prot_C5DSK7 [cytoplasm] + 3.0899e-07 prot_C5DXA8 [cytoplasm] + 3.0899e-07 prot_C5E4R6 [cytoplasm] -> 5,10-methylenetetrahydrofolate [mitochondrion] + ammonium [mitochondrion] + carbon dioxide [mitochondrion] + NADH [mitochondrion] | several | - | C5DSK7_ZYGRC and C5DPI0_ZYGRC and C5DXA8_ZYGRC and C5E4R6_ZYGRC | -
glycine hydroxymethyltransferase (reversible) (arm) | 5,10-methylenetetrahydrofolate + H2O + L-glycine -> pmet_r_0503_REV | mitochondrion | - | C5DRK3_ZYGRC or C5DX90_ZYGRC | -
glycine hydroxymethyltransferase (reversible) (No1) | 1.7581e-05 prot_C5DRK3 [cytoplasm] + pmet_r_0503_REV [mitochondrion] -> L-serine [mitochondrion] + THF [mitochondrion] | several | - | C5DRK3_ZYGRC | -
glycine hydroxymethyltransferase (arm) | L-serine + THF -> pmet_r_0503 | mitochondrion | - | C5DRK3_ZYGRC or C5DX90_ZYGRC | -
glycine hydroxymethyltransferase (No1) | 1.8519e-05 prot_C5DRK3 [cytoplasm] + pmet_r_0503 [mitochondrion] -> 5,10-methylenetetrahydrofolate [mitochondrion] + H2O [mitochondrion] + L-glycine [mitochondrion] | several | - | C5DRK3_ZYGRC | -
glycine-cleavage complex (lipoamide) (No1) | H+ [mitochondrion] + L-glycine [mitochondrion] + lipoamide [mitochondrion] + 4.2801e-07 prot_C5DPI0 [cytoplasm] + 4.2801e-07 prot_C5DSK7 [cytoplasm] + 4.2801e-07 prot_C5DXA8 [cytoplasm] + 4.2801e-07 prot_C5E4R6 [cytoplasm] -> carbon dioxide [mitochondrion] + S(8)-aminomethyldihydrolipoamide [mitochondrion] | several | - | C5DSK7_ZYGRC and C5DPI0_ZYGRC and C5DXA8_ZYGRC and C5E4R6_ZYGRC | -
glycine-cleavage system (lipoamide) (No1) | S(8)-aminomethyldihydrolipoamide [mitochondrion] + THF [mitochondrion] + 3.0899e-07 prot_C5DPI0 [cytoplasm] + 3.0899e-07 prot_C5DSK7 [cytoplasm] + 3.0899e-07 prot_C5DXA8 [cytoplasm] + 3.0899e-07 prot_C5E4R6 [cytoplasm] -> 5,10-methylenetetrahydrofolate [mitochondrion] + ammonium [mitochondrion] + dihydrolipoamide [mitochondrion] | several | - | C5DSK7_ZYGRC and C5DPI0_ZYGRC and C5DXA8_ZYGRC and C5E4R6_ZYGRC | -
glycine-cleavage complex (lipoamide) (arm) | dihydrolipoamide + NAD -> pmet_r_0505 | mitochondrion | - | (C5DSK7_ZYGRC and C5DPI0_ZYGRC and C5DXA8_ZYGRC and C5E4R6_ZYGRC) or (C5DY60_ZYGRC and C5DXA8_ZYGRC and C5DP90_ZYGRC) | -
glycine-cleavage complex (lipoamide) (No1) | 3.0899e-07 prot_C5DPI0 [cytoplasm] + 3.0899e-07 prot_C5DSK7 [cytoplasm] + 3.0899e-07 prot_C5DXA8 [cytoplasm] + 3.0899e-07 prot_C5E4R6 [cytoplasm] + pmet_r_0505 [mitochondrion] -> H+ [mitochondrion] + lipoamide [mitochondrion] + NADH [mitochondrion] | several | - | C5DSK7_ZYGRC and C5DPI0_ZYGRC and C5DXA8_ZYGRC and C5E4R6_ZYGRC | -
glycine-cleavage complex (lipoamide) (No2) | 3.0899e-07 prot_C5DXA8 [cytoplasm] + pmet_r_0505 [mitochondrion] + 3.0899e-07 prot_C5DP90 [cytoplasm] + 3.0899e-07 prot_C5DY60 [cytoplasm] -> H+ [mitochondrion] + lipoamide [mitochondrion] + NADH [mitochondrion] | several | - | C5DY60_ZYGRC and C5DXA8_ZYGRC and C5DP90_ZYGRC | -
glycine-cleavage complex (lipoylprotein) (No1) | H+ [mitochondrion] + L-glycine [mitochondrion] + lipoylprotein [mitochondrion] + 3.0899e-07 prot_C5DPI0 [cytoplasm] + 3.0899e-07 prot_C5DSK7 [cytoplasm] + 3.0899e-07 prot_C5DXA8 [cytoplasm] + 3.0899e-07 prot_C5E4R6 [cytoplasm] -> carbon dioxide [mitochondrion] + S(8)-aminomethyldihydrolipoylprotein [mitochondrion] | several | - | C5DSK7_ZYGRC and C5DPI0_ZYGRC and C5DXA8_ZYGRC and C5E4R6_ZYGRC | -
glycine-cleavage complex (lipoylprotein) (No1) | S(8)-aminomethyldihydrolipoylprotein [mitochondrion] + THF [mitochondrion] + 3.0899e-07 prot_C5DPI0 [cytoplasm] + 3.0899e-07 prot_C5DSK7 [cytoplasm] + 3.0899e-07 prot_C5DXA8 [cytoplasm] + 3.0899e-07 prot_C5E4R6 [cytoplasm] -> 5,10-methylenetetrahydrofolate [mitochondrion] + ammonium [mitochondrion] + dihydrolipoylprotein [mitochondrion] | several | - | C5DSK7_ZYGRC and C5DPI0_ZYGRC and C5DXA8_ZYGRC and C5E4R6_ZYGRC | -
glycine-cleavage complex (lipoylprotein) (No1) | dihydrolipoylprotein [mitochondrion] + NAD [mitochondrion] + 3.0899e-07 prot_C5DPI0 [cytoplasm] + 3.0899e-07 prot_C5DSK7 [cytoplasm] + 3.0899e-07 prot_C5DXA8 [cytoplasm] + 3.0899e-07 prot_C5E4R6 [cytoplasm] -> H+ [mitochondrion] + lipoylprotein [mitochondrion] + NADH [mitochondrion] | several | - | C5DSK7_ZYGRC and C5DPI0_ZYGRC and C5DXA8_ZYGRC and C5E4R6_ZYGRC | -
glycine hydroxymethyltransferase (No2) | 1.8519e-05 prot_C5DX90 [cytoplasm] + pmet_r_0503 [mitochondrion] -> 5,10-methylenetetrahydrofolate [mitochondrion] + H2O [mitochondrion] + L-glycine [mitochondrion] | several | - | C5DX90_ZYGRC | -
glycine hydroxymethyltransferase (reversible) (No2) | 1.7581e-05 prot_C5DX90 [cytoplasm] + pmet_r_0503_REV [mitochondrion] -> L-serine [mitochondrion] + THF [mitochondrion] | several | - | C5DX90_ZYGRC | -
methenyltetrahydrifikate cyclohydrolase (reversible) | 10-formyl-THF + H+ -> 5,10-methenyl-THF + H2O | mitochondrion | 1.5.1.5, 3.5.4.9, 6.3.4.3 | C5E0C3_ZYGRC or C5E0I2_ZYGRC | -
methylenetetrahydrofolate dehydrogenase (NADP) (reversible) | 5,10-methenyl-THF + NADPH -> 5,10-methylenetetrahydrofolate + NADP(+) | mitochondrion | 1.5.1.5, 3.5.4.9, 6.3.4.3 | C5E0C3_ZYGRC or C5E0I2_ZYGRC | -
tetrahydrofolate aminomethyltransferase (No1) | 5,10-methenyl-THF [mitochondrion] + H2O [mitochondrion] + 3.0899e-07 prot_C5DPI0 [cytoplasm] + 3.0899e-07 prot_C5DSK7 [cytoplasm] + 3.0899e-07 prot_C5DXA8 [cytoplasm] + 3.0899e-07 prot_C5E4R6 [cytoplasm] -> 5-formyltetrahydrofolic acid [mitochondrion] + H+ [mitochondrion] | several | - | C5DSK7_ZYGRC and C5DPI0_ZYGRC and C5DXA8_ZYGRC and C5E4R6_ZYGRC | -

Subsystem: One carbon pool by folate